Pathway: Peptidoglycan biosynthesis - Candidatus Brocadia sp. Ega_18-Q3-R5-49_MAXAC.112v2
KEGG pathway broc00550
Organism: Candidatus Brocadia sp. Ega_18-Q3-R5-49_MAXAC.112v2 (Prokaryotes > Bacteria > Planctomycetota > Brocadia)
The steps and any description are KEGG's general ones. This genome's genes are matched to them by orthology.
Class: Metabolism > Glycan biosynthesis and metabolism

Peptidoglycan is a macromolecule made of long aminosugar strands cross-linked by short peptides. It forms the cell wall in bacteria surrounding the cytoplasmic membrane. The glycan strands are typically comprised of repeating N-acetylglucosamine (GlcNAc) and N-acetylmuramic acid (MurNAc) disaccharides. Each MurNAc is linked to a peptide of three to five amino acid residues. Disaccharide subunits are first assembled on the cytoplasmic side of the bacterial membrane on a polyisoprenoid anchor (lipid I and II). Polymerization of disaccharide subunits by transglycosylases and cross-linking of glycan strands by transpeptidases occur on the other side of the membrane. Bacterial cell wall biosynthesis inhibitors form a major class of antibiotics.

Reactions:
* UDP-N-acetyl-alpha-D-glucosamine => UDP-N-acetyl-3-(1-carboxyvinyl)-D-glucosamine. Phosphoenolpyruvate + UDP-N-acetyl-alpha-D-glucosamine <=> UDP-N-acetyl-3-(1-carboxyvinyl)-D-glucosamine + Orthophosphate (R00660, EC 2.5.1.7). Catalysed by UDP-N-acetylglucosamine 1-carboxyvinyltransferase: murA (IPI25_03155).
* UDP-N-acetyl-3-(1-carboxyvinyl)-D-glucosamine => UDP-N-acetylmuramate. UDP-N-acetylmuramate + NAD+ <=> UDP-N-acetyl-3-(1-carboxyvinyl)-D-glucosamine + NADH + H+ (R03191, EC 1.3.1.98). Catalysed by UDP-N-acetylmuramate dehydrogenase: murB (IPI25_07765).
* UDP-N-acetylmuramate => UDP-N-acetylmuramoyl-L-alanine. ATP + UDP-N-acetylmuramate + L-Alanine <=> ADP + Orthophosphate + UDP-N-acetylmuramoyl-L-alanine (R03193, EC 6.3.2.8). Catalysed by UDP-N-acetylmuramate--alanine ligase: murC (IPI25_05000).
* UDP-N-acetylmuramoyl-L-alanine => UDP-N-acetylmuramoyl-L-alanyl-D-glutamate. ATP + UDP-N-acetylmuramoyl-L-alanine + D-Glutamate <=> ADP + Orthophosphate + UDP-N-acetylmuramoyl-L-alanyl-D-glutamate (R02783, EC 6.3.2.9). Catalysed by UDP-N-acetylmuramoylalanine--D-glutamate ligase: murD (IPI25_07615).
* UDP-N-acetylmuramoyl-L-alanyl-gamma-D-glutamyl-L-lysine + D-Alanyl-D-alanine => UDPMurNAc(oyl-L-Ala-D-gamma-Glu-L-Lys-D-Ala-D-Ala). ATP + UDP-N-acetylmuramoyl-L-alanyl-gamma-D-glutamyl-L-lysine + D-Alanyl-D-alanine <=> ADP + Orthophosphate + UDPMurNAc(oyl-L-Ala-D-gamma-Glu-L-Lys-D-Ala-D-Ala) (R04573, EC 6.3.2.10). Catalysed by UDP-N-acetylmuramoyl-tripeptide--D-alanyl-D-alanine ligase: IPI25_02160.
* UDPMurNAc(oyl-L-Ala-D-gamma-Glu-L-Lys-D-Ala-D-Ala) + di-trans,poly-cis-Undecaprenyl phosphate => MurAc(oyl-L-Ala-D-gamma-Glu-L-Lys-D-Ala-D-Ala)-diphospho-undecaprenol. UDPMurNAc(oyl-L-Ala-D-gamma-Glu-L-Lys-D-Ala-D-Ala) + di-trans,poly-cis-Undecaprenyl phosphate <=> UMP + MurAc(oyl-L-Ala-D-gamma-Glu-L-Lys-D-Ala-D-Ala)-diphospho-undecaprenol (R05629, EC 2.7.8.13). Catalysed by phospho-N-acetylmuramoyl-pentapeptide-transferase: IPI25_02165.
* MurAc(oyl-L-Ala-D-gamma-Glu-L-Lys-D-Ala-D-Ala)-diphospho-undecaprenol => Undecaprenyl-diphospho-N-acetylmuramoyl-(N-acetylglucosamine)-L-alanyl-gamma-D-glutamyl-L-lysyl-D-alanyl-D-alanine. MurAc(oyl-L-Ala-D-gamma-Glu-L-Lys-D-Ala-D-Ala)-diphospho-undecaprenol + UDP-N-acetyl-alpha-D-glucosamine <=> Undecaprenyl-diphospho-N-acetylmuramoyl-(N-acetylglucosamine)-L-alanyl-gamma-D-glutamyl-L-lysyl-D-alanyl-D-alanine + UDP (R05662, EC 2.4.1.227). Catalysed by UDP-N-acetylglucosamine--N-acetylmuramyl-(pentapeptide) pyrophosphoryl-undecaprenol N-acetylglucosamine transferase: murG (IPI25_02175).
* UDP-N-acetylmuramoyl-L-alanyl-D-glutamate => UDP-N-acetylmuramoyl-L-alanyl-gamma-D-glutamyl-meso-2,6-diaminopimelate. ATP + UDP-N-acetylmuramoyl-L-alanyl-D-glutamate + meso-2,6-Diaminoheptanedioate <=> ADP + Orthophosphate + UDP-N-acetylmuramoyl-L-alanyl-gamma-D-glutamyl-meso-2,6-diaminopimelate (R02788, EC 6.3.2.13). Catalysed by UDP-N-acetylmuramoyl-L-alanyl-D-glutamate--2,6-diaminopimelate ligase: IPI25_02155.
* UDP-N-acetylmuramoyl-L-alanyl-gamma-D-glutamyl-meso-2,6-diaminopimelate + D-Alanyl-D-alanine => UDP-N-acetylmuramoyl-L-alanyl-D-glutamyl-6-carboxy-L-lysyl-D-alanyl-D-alanine. ATP + UDP-N-acetylmuramoyl-L-alanyl-gamma-D-glutamyl-meso-2,6-diaminopimelate + D-Alanyl-D-alanine <=> ADP + Orthophosphate + UDP-N-acetylmuramoyl-L-alanyl-D-glutamyl-6-carboxy-L-lysyl-D-alanyl-D-alanine (R04617, EC 6.3.2.10). Catalysed by UDP-N-acetylmuramoyl-tripeptide--D-alanyl-D-alanine ligase: IPI25_02160.
* UDP-N-acetylmuramoyl-L-alanyl-D-glutamyl-6-carboxy-L-lysyl-D-alanyl-D-alanine + di-trans,poly-cis-Undecaprenyl phosphate => Undecaprenyl-diphospho-N-acetylmuramoyl-L-alanyl-D-glutamyl-meso-2,6-diaminopimeloyl-D-alanyl-D-alanine. UDP-N-acetylmuramoyl-L-alanyl-D-glutamyl-6-carboxy-L-lysyl-D-alanyl-D-alanine + di-trans,poly-cis-Undecaprenyl phosphate <=> UMP + Undecaprenyl-diphospho-N-acetylmuramoyl-L-alanyl-D-glutamyl-meso-2,6-diaminopimeloyl-D-alanyl-D-alanine (R05630, EC 2.7.8.13). Catalysed by phospho-N-acetylmuramoyl-pentapeptide-transferase: IPI25_02165.
* Undecaprenyl-diphospho-N-acetylmuramoyl-L-alanyl-D-glutamyl-meso-2,6-diaminopimeloyl-D-alanyl-D-alanine => Undecaprenyl-diphospho-N-acetylmuramoyl-(N-acetylglucosamine)-L-alanyl-D-glutamyl-meso-2,6-diaminopimeloyl-D-alanyl-D-alanine. Undecaprenyl-diphospho-N-acetylmuramoyl-L-alanyl-D-glutamyl-meso-2,6-diaminopimeloyl-D-alanyl-D-alanine + UDP-N-acetyl-alpha-D-glucosamine <=> Undecaprenyl-diphospho-N-acetylmuramoyl-(N-acetylglucosamine)-L-alanyl-D-glutamyl-meso-2,6-diaminopimeloyl-D-alanyl-D-alanine + UDP (R05032, EC 2.4.1.227). Catalysed by UDP-N-acetylglucosamine--N-acetylmuramyl-(pentapeptide) pyrophosphoryl-undecaprenol N-acetylglucosamine transferase: murG.
* UDP-N-acetyl-3-(1-carboxyvinyl)-D-glucosamine => UDP-N-acetylmuramate. UDP-N-acetylmuramate + NADP+ <=> UDP-N-acetyl-3-(1-carboxyvinyl)-D-glucosamine + NADPH + H+ (R03192, EC 1.3.1.98). Catalysed by UDP-N-acetylmuramate dehydrogenase: murB.
* D-Alanine <=> D-Alanyl-D-alanine. ATP + 2 D-Alanine <=> ADP + Orthophosphate + D-Alanyl-D-alanine (R01150, EC 6.3.2.4). Catalysed by D-alanine-D-alanine ligase: IPI25_02185.
* trans,trans-Farnesyl diphosphate => di-trans,poly-cis-Undecaprenyl diphosphate. trans,trans-Farnesyl diphosphate + 8 Isopentenyl diphosphate <=> di-trans,poly-cis-Undecaprenyl diphosphate + 8 Diphosphate (R06447, EC 2.5.1.31). Catalysed by undecaprenyl diphosphate synthase: IPI25_03265.
* di-trans,poly-cis-Undecaprenyl diphosphate => di-trans,poly-cis-Undecaprenyl phosphate. di-trans,poly-cis-Undecaprenyl diphosphate + H2O <=> di-trans,poly-cis-Undecaprenyl phosphate + Orthophosphate (R05627, EC 3.6.1.27). Catalysed by undecaprenyl-diphosphatase: IPI25_04045.

Other genes on the map:
* ftsW (IPI25_02170): putative lipid II flippase FtsW [K03588; EC 2.4.99.28]
* rodA (IPI25_12550): rod shape-determining protein RodA [K05837; EC 2.4.99.28]
* mrdA (IPI25_13030): penicillin-binding protein 2 [K05515; EC 3.4.16.4]
* IPI25_02145: penicillin-binding protein 2 [K03587; EC 3.4.16.4]
* dacB (IPI25_09480): D-alanyl-D-alanine carboxypeptidase/D-alanyl-D-alanine-endopeptidase [K07259; EC 3.4.16.4, 3.4.21.-]
